MapMan bin: Solute transport > primary active transport > VHP PPase family > proton-translocating pyrophosphatase (VHP2)
Species: Lactuca sativa
Database: MapMan bin assignment (PLAZA 5.0)
Identifier: 24.1.4.2
Parent bin: Solute transport > primary active transport > VHP PPase family

Genes assigned to this bin (1):
- Lsat_1_v5_gn_7_12700
